# Glycerophospholipid metabolism - Boleophthalmus pectinirostris (great blue-spotted mudskipper)
KEGG pathway bpec00564
Organism: Boleophthalmus pectinirostris (great blue-spotted mudskipper) (Eukaryotes > Animals > Fishes > other Teleostei)
Derived from the reference map by orthology, which does not show that the pathway is active here.
Class: Metabolism > Lipid metabolism

Phosphatidylcholine (PC) biosynthesis, choline => PC (module M00090, complete in this genome):
Step 1: Choline => Choline phosphate. ATP + Choline <=> ADP + Choline phosphate (R01021, EC 2.7.1.32). Catalysed by choline/ethanolamine kinase: chkb (110166837), chka (110169324).
Step 2: Choline phosphate => CDP-choline. CTP + Choline phosphate <=> Diphosphate + CDP-choline (R01890, EC 2.7.7.15). Catalysed by choline-phosphate cytidylyltransferase: pcyt1bb (110158359), pcyt1ba (110161030), pcyt1aa (110173484).
Step 3: CDP-choline => Phosphatidylcholine. CDP-choline + 1,2-Diacyl-sn-glycerol <=> CMP + Phosphatidylcholine (R01321, EC 2.7.8.2). Catalysed by diacylglycerol cholinephosphotransferase: chpt1 (110161596); choline/ethanolamine phosphotransferase: cept1b (110162476).

Phosphatidylcholine (PC) biosynthesis, PE => PC (module M00091, complete in this genome):
Step 1: Phosphatidylethanolamine => Phosphatidyl-N-methylethanolamine. S-Adenosyl-L-methionine + Phosphatidylethanolamine <=> S-Adenosyl-L-homocysteine + Phosphatidyl-N-methylethanolamine (R02056, EC 2.1.1.17). Catalysed by phosphatidylethanolamine/phosphatidyl-N-methylethanolamine N-methyltransferase: pemt (110173691).
Step 2: Phosphatidyl-N-methylethanolamine => Phosphatidyl-N-dimethylethanolamine. S-Adenosyl-L-methionine + Phosphatidyl-N-methylethanolamine <=> S-Adenosyl-L-homocysteine + Phosphatidyl-N-dimethylethanolamine (R03424, EC 2.1.1.71). Catalysed by phosphatidylethanolamine/phosphatidyl-N-methylethanolamine N-methyltransferase: pemt.
Step 3: Phosphatidyl-N-dimethylethanolamine => Phosphatidylcholine. S-Adenosyl-L-methionine + Phosphatidyl-N-dimethylethanolamine <=> S-Adenosyl-L-homocysteine + Phosphatidylcholine (R01320, EC 2.1.1.71). Catalysed by phosphatidylethanolamine/phosphatidyl-N-methylethanolamine N-methyltransferase: pemt.

Phosphatidylethanolamine (PE) biosynthesis, ethanolamine => PE (module M00092, complete in this genome):
Step 1: Ethanolamine => Ethanolamine phosphate. ATP + Ethanolamine <=> ADP + Ethanolamine phosphate (R01468, EC 2.7.1.82). Catalysed by ethanolamine kinase: 110160328, etnk1 (110161466), etnk2 (110165766); choline/ethanolamine kinase: chkb, chka.
Step 2: Ethanolamine phosphate => CDP-ethanolamine. CTP + Ethanolamine phosphate <=> Diphosphate + CDP-ethanolamine (R02038, EC 2.7.7.14). Catalysed by ethanolamine-phosphate cytidylyltransferase: pcyt2 (110165194), 110168351.
Step 3: CDP-ethanolamine => Phosphatidylethanolamine. CDP-ethanolamine + 1,2-Diacyl-sn-glycerol <=> CMP + Phosphatidylethanolamine (R02057, EC 2.7.8.1). Catalysed by ethanolaminephosphotransferase: selenoi (110173915); choline/ethanolamine phosphotransferase: cept1b.

Phosphatidylethanolamine (PE) biosynthesis, PA => PS => PE (module M00093, partly present):
Step 1: Phosphatidate => CDP-diacylglycerol. CTP + Phosphatidate <=> Diphosphate + CDP-diacylglycerol (R01799, EC 2.7.7.41). Catalysed by phosphatidate cytidylyltransferase: cds2 (110161062), cds1 (110172392).
Step 2: CDP-diacylglycerol => Phosphatidylserine. Reaction R01800. No gene is listed for this step.
Step 3: Phosphatidylserine => Phosphatidylethanolamine. Phosphatidylserine <=> Phosphatidylethanolamine + CO2 (R02055, EC 4.1.1.65). Catalysed by phosphatidylserine decarboxylase: pisd (110157337).

Further reactions:
Choline => Acetylcholine. Acetyl-CoA + Choline <=> CoA + Acetylcholine (R01023, EC 2.3.1.6). Catalysed by choline O-acetyltransferase: chata (110159153), 110166454.
Acetylcholine => Choline. Acetylcholine + H2O <=> Choline + Acetate (R01026, EC 3.1.1.7). Catalysed by acetylcholinesterase: 110164437, ache (110170808).
Choline phosphate => Choline. Choline phosphate + H2O <=> Choline + Orthophosphate (R06871, EC 3.1.3.75). Catalysed by phosphoethanolamine/phosphocholine phosphatase: 110154152, phospho1 (110161755).
Phosphatidylcholine => Phosphatidate. Phosphatidylcholine + H2O <=> Phosphatidate + Choline (R01310, EC 3.1.4.4). Catalysed by phospholipase D1/2: pld1a (110157390), pld1b (110158321), pld2 (110158420); phospholipase D3/4: pld7 (110153625), pld4 (110155308), pld3 (110172700).
Phosphatidate => 1,2-Diacyl-sn-glycerol. Phosphatidate + H2O <=> 1,2-Diacyl-sn-glycerol + Orthophosphate (R02239, EC 3.1.3.4). Catalysed by phospholipid phosphatase: plpp3 (110154940), plpp2a (110154978), plpp1a (110157324), 110166120, ppap2d (110166869), 110167018, plpp2b (110167785), 110173459; phosphatidate phosphatase LPIN: lpin1 (110153735), lpin2 (110164134), 110165722, lpin2 (110170001), lpin1a (110175299); diacylglycerol diphosphate phosphatase / phosphatidate phosphatase: plpp5 (110165195), plpp4 (110168173).
1,2-Diacyl-sn-glycerol => Phosphatidate. ATP + 1,2-Diacyl-sn-glycerol <=> ADP + Phosphatidate (R02240, EC 2.7.1.107). Catalysed by diacylglycerol kinase (ATP): si:dkey-172j4.3 (110153833), dgkb (110159163), dgki (110161489), dgkaa (110164516), dgkq (110165499), 110169325, dgkg (110170583), dgkh (110170599), dgkab (110171293), 110172162, dgke (110173851), 110175582.
Phosphatidylcholine => 1-Acyl-sn-glycero-3-phosphocholine. Phosphatidylcholine + H2O <=> 1-Acyl-sn-glycero-3-phosphocholine + Fatty acid (R01315, EC 3.1.1.4). Catalysed by secretory phospholipase A2: pla2g12b (110157078), pla2g3 (110157367), pla2g1b (110163308), 110163309, pla2g12a (110165394), 110166388, pla2g10 (110169765), 110173867; phospholipase B1, membrane-associated: plb1 (110153648), 110156767; cytosolic phospholipase A2: 110162475, pla2g4ab (110167951), 110169133; calcium-independent phospholipase A2: pla2g6 (110168247); HRAS-like suppressor 3: 110155599, 110158934, plaat1l (110167086).
1-Acyl-sn-glycero-3-phosphocholine => Phosphatidylcholine. Acyl-CoA + 1-Acyl-sn-glycero-3-phosphocholine <=> CoA + Phosphatidylcholine (R01318, EC 2.3.1.23). Catalysed by lysophosphatidylcholine acyltransferase / lyso-PAF acetyltransferase: lpcat1 (110167472), 110171644, lpcat2 (110175236); lysophospholipid acyltransferase: lpcat4 (110158302); lysophospholipid acyltransferase 5: lpcat3 (110163017).
Phosphatidylcholine => 2-Acyl-sn-glycero-3-phosphocholine. Phosphatidylcholine + H2O <=> 2-Acyl-sn-glycero-3-phosphocholine + Fatty acid (R01316, EC 3.1.1.32). Catalysed by HRAS-like suppressor 3: 110155599, 110158934, plaat1l.
Phosphatidylcholine => 1-Acyl-sn-glycero-3-phosphocholine. Phosphatidylcholine + Sterol <=> 1-Acyl-sn-glycero-3-phosphocholine + Steryl ester (R02114, EC 2.3.1.43). Catalysed by lecithin-cholesterol acyltransferase: lcat (110169665).
1-Acyl-sn-glycero-3-phosphocholine => sn-Glycero-3-phosphocholine. 1-Acyl-sn-glycero-3-phosphocholine + H2O <=> sn-Glycero-3-phosphocholine + Fatty acid (R02746, EC 3.1.1.5). Catalysed by lysophospholipase I: lypla1 (110170056); lysophospholipase III: pla2g15 (110169666); phospholipase B1, membrane-associated: plb1, 110156767; lysophospholipid hydrolase: 110161057, pnpla6 (110166161), pnpla7a (110174149).
sn-Glycero-3-phosphocholine => sn-Glycerol 3-phosphate + Choline. sn-Glycero-3-phosphocholine + H2O <=> Choline + sn-Glycerol 3-phosphate (R01030, EC 3.1.4.2). Catalysed by glycerophosphocholine phosphodiesterase GPCPD1: gpcpd1 (110168258); glycerophosphocholine phosphodiesterase: gdpd5b (110162038).
sn-Glycerol 3-phosphate <=> Glycerone phosphate. sn-Glycerol 3-phosphate + NAD+ <=> Glycerone phosphate + NADH + H+ (R00842, EC 1.1.1.8). Catalysed by glycerol-3-phosphate dehydrogenase (NAD+): 110153241, gpd1 (110155836), 110164767, gpd1l (110168216).
Glycerone phosphate => Acylglycerone phosphate. Acyl-CoA + Glycerone phosphate <=> CoA + Acylglycerone phosphate (R01013, EC 2.3.1.42). Catalysed by glyceronephosphate O-acyltransferase: 110153837, gnpat (110164113).
1-Acyl-sn-glycerol 3-phosphate => Phosphatidate. Phosphatidate + CoA <=> 1-Acyl-sn-glycerol 3-phosphate + Acyl-CoA (R02241, EC 2.3.1.51). Catalysed by lysophosphatidate acyltransferase: agpat2 (110157445); lysocardiolipin and lysophospholipid acyltransferase: lclat1 (110153643); lysophospholipid acyltransferase 1/2: mboat2a (110155480), mboat1 (110171731); lysophosphatidic acid acyltransferase / lysophosphatidylinositol acyltransferase: agpat3 (110156148), agpat4 (110157083); lysophosphatidiate acyltransferase: agpat5 (110157187).
sn-Glycerol 3-phosphate <=> Glycerone phosphate. sn-Glycerol 3-phosphate + FAD <=> Glycerone phosphate + FADH2 (R00848, EC 1.1.5.3). Catalysed by glycerol-3-phosphate dehydrogenase: gpd2 (110162205).
sn-Glycerol 3-phosphate => 1-Acyl-sn-glycerol 3-phosphate. sn-Glycerol 3-phosphate + Acyl-CoA <=> 1-Acyl-sn-glycerol 3-phosphate + CoA (R00851, EC 2.3.1.15). Catalysed by glycerol-3-phosphate O-acyltransferase 1/2: gpat2 (110153856), gpam (110154250); glycerol-3-phosphate O-acyltransferase 3/4: 110160644, gpat3 (110161498), agpat9l (110163007), gpat4 (110169849).
CDP-glycerol => sn-Glycerol 3-phosphate. CDP-glycerol + H2O <=> CMP + sn-Glycerol 3-phosphate (R00855, EC 3.6.1.16). Catalysed by manganese-dependent ADP-ribose/CDP-alcohol diphosphatase: adprm (110154055).
Phosphatidylcholine => Phosphatidylserine. Phosphatidylcholine + L-Serine <=> Phosphatidylserine + Choline (R07377). Catalysed by phosphatidylserine synthase 1: ptdss1a (110171620).
Phosphatidylserine => 2-Acyl-sn-glycero-3-phosphoserine. Phosphatidylserine + H2O <=> 2-Acyl-sn-glycero-3-phosphoserine + Fatty acid (R04034, EC 3.1.1.111, 3.1.1.32). Catalysed by phosphatidylserine sn-1 acylhydrolase: pla1a (110156183); HRAS-like suppressor 3: 110155599, 110158934, plaat1l.
2-Acyl-sn-glycero-3-phosphocholine => sn-Glycero-3-phosphocholine. 2-Acyl-sn-glycero-3-phosphocholine + H2O <=> sn-Glycero-3-phosphocholine + Fatty acid (R02747, EC 3.1.1.5). Catalysed by lysophospholipase II: lypla2 (110167239); phospholipase B1, membrane-associated: plb1, 110156767; lysophospholipid hydrolase: 110161057, pnpla6, pnpla7a.
Phosphatidylethanolamine => Phosphatidate. Phosphatidylethanolamine + H2O <=> Ethanolamine + Phosphatidate (R02051, EC 3.1.4.4). Catalysed by phospholipase D1/2: pld1a, pld1b, pld2; phospholipase D3/4: pld7, pld4, pld3.
Phosphatidylethanolamine => Ethanolamine phosphate + 1,2-Diacyl-sn-glycerol. Phosphatidylethanolamine + H2O <=> 1,2-Diacyl-sn-glycerol + Ethanolamine phosphate (R02052, EC 3.1.4.62). Catalysed by sphingomyelin synthase / ceramide phosphoethanolamine synthase / phosphatidylethanolamine phospholipase C: sgms1a (110157080), sgms2a (110165258), 110170302; ceramide phosphoethanolamine synthase / phosphatidylethanolamine phospholipase C: 110157181, samd8 (110164416).
Ethanolamine phosphate => Acetaldehyde. Ethanolamine phosphate + H2O <=> Acetaldehyde + Ammonia + Orthophosphate (R00748, EC 4.2.3.2). Catalysed by ethanolamine-phosphate phospho-lyase: etnppl (110159302).
Ethanolamine phosphate => N-Methylethanolamine phosphate. S-Adenosyl-L-methionine + Ethanolamine phosphate <=> S-Adenosyl-L-homocysteine + N-Methylethanolamine phosphate (R02037, EC 2.1.1.103). Catalysed by phosphoethanolamine N-methyltransferase: pmt (110158954).
N-Methylethanolamine phosphate => Phosphodimethylethanolamine. S-Adenosyl-L-methionine + N-Methylethanolamine phosphate <=> S-Adenosyl-L-homocysteine + Phosphodimethylethanolamine (R06868, EC 2.1.1.103). Catalysed by phosphoethanolamine N-methyltransferase: pmt.
Phosphodimethylethanolamine => Choline phosphate. S-Adenosyl-L-methionine + Phosphodimethylethanolamine <=> S-Adenosyl-L-homocysteine + Choline phosphate (R06869, EC 2.1.1.103). Catalysed by phosphoethanolamine N-methyltransferase: pmt.
Ethanolamine phosphate => Ethanolamine. Ethanolamine phosphate + H2O <=> Ethanolamine + Orthophosphate (R06870, EC 3.1.3.75). Catalysed by phosphoethanolamine/phosphocholine phosphatase: 110154152, phospho1.
Phosphatidylethanolamine => 1-Acyl-sn-glycero-3-phosphoethanolamine. Phosphatidylethanolamine + H2O <=> 1-Acyl-sn-glycero-3-phosphoethanolamine + Fatty acid (R02053, EC 3.1.1.4). Catalysed by secretory phospholipase A2: pla2g12b, pla2g3, pla2g1b, 110163309, pla2g12a, 110166388, pla2g10, 110173867; phospholipase B1, membrane-associated: plb1, 110156767; cytosolic phospholipase A2: 110162475, pla2g4ab, 110169133; calcium-independent phospholipase A2: pla2g6; HRAS-like suppressor 3: 110155599, 110158934, plaat1l.
1-Acyl-sn-glycero-3-phosphoethanolamine => sn-Glycero-3-phosphoethanolamine. 1-Acyl-sn-glycero-3-phosphoethanolamine + H2O <=> Fatty acid + sn-Glycero-3-phosphoethanolamine (R03416, EC 3.1.1.5). Catalysed by lysophospholipase I: lypla1; phospholipase B1, membrane-associated: plb1, 110156767; lysophospholipid hydrolase: 110161057, pnpla6, pnpla7a.
sn-Glycero-3-phosphoethanolamine => Ethanolamine + sn-Glycerol 3-phosphate. sn-Glycero-3-phosphoethanolamine + H2O <=> Ethanolamine + sn-Glycerol 3-phosphate (R01470, EC 3.1.4.2). Catalysed by glycerophosphocholine phosphodiesterase GPCPD1: gpcpd1; glycerophosphocholine phosphodiesterase: gdpd5b.
1-Acyl-sn-glycero-3-phosphoethanolamine => Phosphatidylethanolamine. Phosphatidylethanolamine + CoA <=> 1-Acyl-sn-glycero-3-phosphoethanolamine + Acyl-CoA (R04480, EC 2.3.1.23). Catalysed by lysophospholipid acyltransferase: lpcat4; lysophospholipid acyltransferase 5: lpcat3; lysophospholipid acyltransferase 1/2: mboat2a, mboat1.
Phosphatidylethanolamine => 2-Acyl-sn-glycero-3-phosphoethanolamine. Phosphatidylethanolamine + H2O <=> 2-Acyl-sn-glycero-3-phosphoethanolamine + Fatty acid (R02054, EC 3.1.1.32). Catalysed by HRAS-like suppressor 3: 110155599, 110158934, plaat1l.
2-Acyl-sn-glycero-3-phosphoethanolamine => sn-Glycero-3-phosphoethanolamine. 2-Acyl-sn-glycero-3-phosphoethanolamine + H2O <=> Fatty acid + sn-Glycero-3-phosphoethanolamine (R03417, EC 3.1.1.5). Catalysed by lysophospholipase II: lypla2; phospholipase B1, membrane-associated: plb1, 110156767; lysophospholipid hydrolase: 110161057, pnpla6, pnpla7a.
Phosphatidylethanolamine => Phosphatidylserine. Phosphatidylethanolamine + L-Serine <=> Phosphatidylserine + Ethanolamine (R07376, EC 2.7.8.29). Catalysed by phosphatidylserine synthase 2: ptdss2 (110164269).
CDP-diacylglycerol => Phosphatidylglycerophosphate. CDP-diacylglycerol + sn-Glycerol 3-phosphate <=> CMP + Phosphatidylglycerophosphate (R01801, EC 2.7.8.5). Catalysed by CDP-diacylglycerol---glycerol-3-phosphate 3-phosphatidyltransferase: pgs1 (110168320).
CDP-diacylglycerol + Phosphatidylglycerol => Cardiolipin. Phosphatidylglycerol + CDP-diacylglycerol <=> Cardiolipin + CMP (R02030, EC 2.7.8.41). Catalysed by cardiolipin synthase (CMP-forming): crls1 (110157156).
Monolysocardiolipin => Cardiolipin. Acyl-CoA + Monolysocardiolipin <=> CoA + Cardiolipin (R09037, EC 2.3.1.-). Catalysed by monolysocardiolipin acyltransferase: tafazzin (110169981); lysocardiolipin and lysophospholipid acyltransferase: lclat1.
CDP-diacylglycerol => 1-Phosphatidyl-D-myo-inositol. CDP-diacylglycerol + myo-Inositol <=> CMP + 1-Phosphatidyl-D-myo-inositol (R01802, EC 2.7.8.11). Catalysed by CDP-diacylglycerol--inositol 3-phosphatidyltransferase: cdipt (110169275).
1-Acylglycerophosphoinositol => 1-Phosphatidyl-D-myo-inositol. Acyl-CoA + 1-Acylglycerophosphoinositol <=> CoA + 1-Phosphatidyl-D-myo-inositol (R09034, EC 2.3.1.-). Catalysed by lysocardiolipin and lysophospholipid acyltransferase: lclat1; lysophospholipid acyltransferase 7: mboat7 (110163008); lysophosphatidic acid acyltransferase / lysophosphatidylinositol acyltransferase: agpat3, agpat4.
1-Acyl-sn-glycero-3-phosphoserine => Phosphatidylserine. Acyl-CoA + 1-Acyl-sn-glycero-3-phosphoserine <=> CoA + Phosphatidylserine (R09035, EC 2.3.1.-). Catalysed by lysophospholipid acyltransferase: lpcat4; lysophospholipid acyltransferase 5: lpcat3; lysophospholipid acyltransferase 1/2: mboat2a, mboat1.
1-Acyl-sn-glycero-3-phosphoglycerol => Phosphatidylglycerol. Acyl-CoA + 1-Acyl-sn-glycero-3-phosphoglycerol <=> CoA + Phosphatidylglycerol (R09036, EC 2.3.1.-). Catalysed by lysophosphatidylcholine acyltransferase / lyso-PAF acetyltransferase: lpcat1, 110171644, lpcat2; lysophospholipid acyltransferase: lpcat4; lysocardiolipin and lysophospholipid acyltransferase: lclat1; lysophosphatidylglycerol acyltransferase 1: lpgat1 (110173914).

Modules complete in this genome:
Phosphatidylcholine (PC) biosynthesis, choline => PC (M00090)
Phosphatidylcholine (PC) biosynthesis, PE => PC (M00091)
Phosphatidylethanolamine (PE) biosynthesis, ethanolamine => PE (M00092)
